Organism: Mus musculus (translated from human by orthology)
Modification: phosphorylation
Evidence: text mining, prediction, high-throughput screens or automatic expansion of pathway diagrams; not curated as such by hand; the effect may be indirect

Proteins and sites reported downstream:
Gsk3b: Ser9 [REACH; PMID 25138042]
Mapt: Ser554 [REACH; PMID 24367683]
Raf1: Thr269 [NCI-PID; PMID 11134016, 16093354, 18775988, 19595761, 1990291, 8180183, 8332195, 8503013, 9665134]; Ser338 [NCI-PID; PMID 11134016, 16093354, 18775988, 19595761, 1990291, 8180183, 8332195, 8503013, 9665134]; Ser471 [NCI-PID; PMID 11134016, 16093354, 18775988, 19595761, 1990291, 8180183, 8332195, 8503013, 9665134]
Stat3: Tyr704 [REACH; PMID 27806334]; Tyr705 [REACH; PMID 27806334]; Ser727 [REACH; PMID 22279540, 27806334]

Upstream protein: Ywhaz
Protein name: 14-3-3 protein zeta/delta